# Purine metabolism - Aphidius gifuensis
KEGG pathway agif00230
Organism: Aphidius gifuensis (Eukaryotes > Animals > Insects > Hymenoptera)
The steps and any description are KEGG's general ones. This genome's genes are matched to them by orthology.
Class: Metabolism > Nucleotide metabolism

## De novo purine biosynthesis, PRPP + glutamine => IMP (module M00048, complete in this genome)
(1) 5-Phospho-alpha-D-ribose 1-diphosphate + L-Glutamine => 5-Phosphoribosylamine. 5-Phosphoribosylamine + Diphosphate + L-Glutamate <=> L-Glutamine + 5-Phospho-alpha-D-ribose 1-diphosphate + H2O (R01072, EC 2.4.2.14). Catalysed by amidophosphoribosyltransferase: 122858383.
(2) 5-Phosphoribosylamine => 5'-Phosphoribosylglycinamide. ATP + 5-Phosphoribosylamine + Glycine <=> ADP + Orthophosphate + 5'-Phosphoribosylglycinamide (R04144, EC 6.3.4.13). Catalysed by phosphoribosylamine--glycine ligase / phosphoribosylglycinamide formyltransferase / phosphoribosylformylglycinamidine cyclo-ligase: Gart (122848935).
(3) 5'-Phosphoribosylglycinamide => 5'-Phosphoribosyl-N-formylglycinamide. 10-Formyltetrahydrofolate + 5'-Phosphoribosylglycinamide <=> Tetrahydrofolate + 5'-Phosphoribosyl-N-formylglycinamide (R04325, EC 2.1.2.2). Catalysed by phosphoribosylamine--glycine ligase / phosphoribosylglycinamide formyltransferase / phosphoribosylformylglycinamidine cyclo-ligase: Gart.
(4) 5'-Phosphoribosyl-N-formylglycinamide => 2-(Formamido)-N1-(5'-phosphoribosyl)acetamidine. ATP + 5'-Phosphoribosyl-N-formylglycinamide + L-Glutamine + H2O <=> ADP + Orthophosphate + 2-(Formamido)-N1-(5'-phosphoribosyl)acetamidine + L-Glutamate (R04463, EC 6.3.5.3). Catalysed by phosphoribosylformylglycinamidine synthase: Pfas (122847505).
(5) 2-(Formamido)-N1-(5'-phosphoribosyl)acetamidine => Aminoimidazole ribotide. ATP + 2-(Formamido)-N1-(5'-phosphoribosyl)acetamidine <=> ADP + Orthophosphate + Aminoimidazole ribotide (R04208, EC 6.3.3.1). Catalysed by phosphoribosylamine--glycine ligase / phosphoribosylglycinamide formyltransferase / phosphoribosylformylglycinamidine cyclo-ligase: Gart.
(6) Aminoimidazole ribotide => 5-Carboxyamino-1-(5-phospho-D-ribosyl)imidazole. Reaction R07404. No gene is listed for this step.
(7) 5-Carboxyamino-1-(5-phospho-D-ribosyl)imidazole <=> 1-(5-Phospho-D-ribosyl)-5-amino-4-imidazolecarboxylate. Reaction R07405. No gene is listed for this step.
* Alternative to steps 6-7: Aminoimidazole ribotide <=> 1-(5-Phospho-D-ribosyl)-5-amino-4-imidazolecarboxylate. 1-(5-Phospho-D-ribosyl)-5-amino-4-imidazolecarboxylate <=> Aminoimidazole ribotide + CO2 (R04209, EC 4.1.1.21). Catalysed by phosphoribosylaminoimidazole carboxylase / phosphoribosylaminoimidazole-succinocarboxamide synthase: Paics (122859183).
(8) 1-(5-Phospho-D-ribosyl)-5-amino-4-imidazolecarboxylate <=> 1-(5'-Phosphoribosyl)-5-amino-4-(N-succinocarboxamide)-imidazole. ATP + 1-(5-Phospho-D-ribosyl)-5-amino-4-imidazolecarboxylate + L-Aspartate <=> ADP + Orthophosphate + 1-(5'-Phosphoribosyl)-5-amino-4-(N-succinocarboxamide)-imidazole (R04591, EC 6.3.2.6). Catalysed by phosphoribosylaminoimidazole carboxylase / phosphoribosylaminoimidazole-succinocarboxamide synthase: Paics.
(9) 1-(5'-Phosphoribosyl)-5-amino-4-(N-succinocarboxamide)-imidazole <=> 1-(5'-Phosphoribosyl)-5-amino-4-imidazolecarboxamide. 1-(5'-Phosphoribosyl)-5-amino-4-(N-succinocarboxamide)-imidazole <=> Fumarate + 1-(5'-Phosphoribosyl)-5-amino-4-imidazolecarboxamide (R04559, EC 4.3.2.2). Catalysed by adenylosuccinate lyase: Adsl (122852873).
(10) 1-(5'-Phosphoribosyl)-5-amino-4-imidazolecarboxamide => 1-(5'-Phosphoribosyl)-5-formamido-4-imidazolecarboxamide. 10-Formyltetrahydrofolate + 1-(5'-Phosphoribosyl)-5-amino-4-imidazolecarboxamide <=> Tetrahydrofolate + 1-(5'-Phosphoribosyl)-5-formamido-4-imidazolecarboxamide (R04560, EC 2.1.2.3). Catalysed by phosphoribosylaminoimidazolecarboxamide formyltransferase / IMP cyclohydrolase: 122849872.
(11) 1-(5'-Phosphoribosyl)-5-formamido-4-imidazolecarboxamide <=> IMP. IMP + H2O <=> 1-(5'-Phosphoribosyl)-5-formamido-4-imidazolecarboxamide (R01127, EC 3.5.4.10). Catalysed by phosphoribosylaminoimidazolecarboxamide formyltransferase / IMP cyclohydrolase: 122849872.

## Adenine ribonucleotide degradation, AMP => Urate (module M00958, complete in this genome)
(1) AMP => IMP. AMP + H2O <=> IMP + Ammonia (R00181, EC 3.5.4.6). Catalysed by AMP deaminase: AMPdeam (122856022).
(2) IMP => Inosine. IMP + H2O <=> Inosine + Orthophosphate (R01126, EC 3.1.3.5). Catalysed by 5'-nucleotidase: Nt5b (122849490); 5'-nucleotidase: 122850344, 122851904, 122852762, 122853223.
(3) From the substrate of step 1: AMP => Adenosine. AMP + H2O <=> Adenosine + Orthophosphate (R00183, EC 3.1.3.5). Catalysed by 5'-nucleotidase: Nt5b; 5'-nucleotidase: 122850344, 122851904, 122852762, 122853223.
(4) Adenosine => Inosine. Adenosine + H2O <=> Inosine + Ammonia (R01560, EC 3.5.4.4). Catalysed by adenosine deaminase CECR1: 122852085.
(5) Inosine <=> Hypoxanthine. Inosine + Orthophosphate <=> Hypoxanthine + alpha-D-Ribose 1-phosphate (R01863, EC 2.4.2.1). Catalysed by purine-nucleoside phosphorylase: 122847560, 122856481.
(6) Hypoxanthine => Xanthine. Hypoxanthine + NAD+ + H2O <=> Xanthine + NADH + H+ (R01768, EC 1.17.1.4). Catalysed by xanthine dehydrogenase/oxidase: ry (122851194). Alternatively: Hypoxanthine + Oxygen + H2O <=> Xanthine + Hydrogen peroxide (R01769, EC 1.17.3.2). Catalysed by xanthine dehydrogenase/oxidase: ry.
(7) Xanthine => Urate. Xanthine + NAD+ + H2O <=> Urate + NADH + H+ (R02103, EC 1.17.1.4). Catalysed by xanthine dehydrogenase/oxidase: ry. Alternatively: Xanthine + H2O + Oxygen <=> Urate + Hydrogen peroxide (R02107, EC 1.17.3.2). Catalysed by xanthine dehydrogenase/oxidase: ry.

## Purine degradation, xanthine => urea (module M00546, complete in this genome)
(1) Xanthine => Urate. Reaction R02103 (ry), as in step 7 of module M00958. Alternatively: Reaction R02107 (ry), as in step 7 of module M00958.
(2) Urate => 5-Hydroxyisourate. Urate + Oxygen + H2O <=> 5-Hydroxyisourate + Hydrogen peroxide (R02106, EC 1.7.3.3). Catalysed by urate oxidase: 122851816.
(3) 5-Hydroxyisourate => 5-Hydroxy-2-oxo-4-ureido-2,5-dihydro-1H-imidazole-5-carboxylate. 5-Hydroxyisourate + H2O <=> 5-Hydroxy-2-oxo-4-ureido-2,5-dihydro-1H-imidazole-5-carboxylate (R06601, EC 3.5.2.17). Catalysed by 5-hydroxyisourate hydrolase: 122856895.
(4) 5-Hydroxy-2-oxo-4-ureido-2,5-dihydro-1H-imidazole-5-carboxylate => (S)-Allantoin. 5-Hydroxy-2-oxo-4-ureido-2,5-dihydro-1H-imidazole-5-carboxylate <=> (S)-Allantoin + CO2 (R06604, EC 4.1.1.97). Catalysed by 2-oxo-4-hydroxy-4-carboxy-5-ureidoimidazoline decarboxylase: 122849705.
(5) (S)-Allantoin <=> Allantoate. (S)-Allantoin + H2O <=> Allantoate (R02425, EC 3.5.2.5). Catalysed by allantoinase: 122857305.
(6) Allantoate <=> Urea. Allantoate + H2O <=> (S)-Ureidoglycolate + Urea (R02422, EC 3.5.3.4). Catalysed by allantoicase: 122853135.

## Adenine ribonucleotide biosynthesis, IMP => ADP,ATP (module M00049, complete in this genome)
(1) IMP => N6-(1,2-Dicarboxyethyl)-AMP. GTP + IMP + L-Aspartate <=> GDP + Orthophosphate + N6-(1,2-Dicarboxyethyl)-AMP (R01135, EC 6.3.4.4). Catalysed by adenylosuccinate synthase: 122859132, 122859180.
(2) N6-(1,2-Dicarboxyethyl)-AMP => AMP. N6-(1,2-Dicarboxyethyl)-AMP <=> Fumarate + AMP (R01083, EC 4.3.2.2). Catalysed by adenylosuccinate lyase: Adsl.
(3) AMP <=> ADP. ATP + AMP <=> 2 ADP (R00127, EC 2.7.4.3). Catalysed by adenylate kinase: 122847726, Ak2 (122853488), Ak1 (122858903); adenylate kinase: Ak6 (122852688). Alternatively: Nucleoside triphosphate + AMP <=> NDP + ADP (R00333, EC 2.7.4.10). Catalysed by nucleoside-triphosphate--adenylate kinase: Ak3 (122854616).
(4) ADP <=> ATP. ATP + NDP <=> ADP + Nucleoside triphosphate (R00331, EC 2.7.4.6). Catalysed by nucleoside-diphosphate kinase: awd (122856612), 122856615, 122856627, nmdyn-D7 (122860471), nmdyn-D6 (122860578).

## Guanine ribonucleotide biosynthesis, IMP => GDP,GTP (module M00050, complete in this genome)
(1) IMP => Xanthosine 5'-phosphate. IMP + NAD+ + H2O <=> Xanthosine 5'-phosphate + NADH + H+ (R01130, EC 1.1.1.205). Catalysed by IMP dehydrogenase: ras (122860513).
(2) Xanthosine 5'-phosphate => GMP. ATP + Xanthosine 5'-phosphate + Ammonia <=> AMP + Diphosphate + GMP (R01230, EC 6.3.5.2). Catalysed by GMP synthase (glutamine-hydrolysing): bur (122848180). Alternatively: ATP + Xanthosine 5'-phosphate + L-Glutamine + H2O <=> AMP + Diphosphate + GMP + L-Glutamate (R01231, EC 6.3.5.2). Catalysed by GMP synthase (glutamine-hydrolysing): bur.
(3) GMP <=> GDP. ATP + GMP <=> ADP + GDP (R00332, EC 2.7.4.8). Catalysed by guanylate kinase: 122851179.
(4) GDP <=> GTP. ATP + GDP <=> ADP + GTP (R00330, EC 2.7.4.6). Catalysed by nucleoside-diphosphate kinase: awd, 122856615, 122856627, nmdyn-D7, nmdyn-D6.

## Guanine ribonucleotide degradation, GMP => Urate (module M00959, complete in this genome)
(1) GMP => Guanosine. GMP + H2O <=> Guanosine + Orthophosphate (R01227, EC 3.1.3.5). Catalysed by 5'-nucleotidase: Nt5b; 5'-nucleotidase: 122850344, 122851904, 122852762, 122853223.
(2) Guanosine <=> Guanine. Guanosine + Orthophosphate <=> Guanine + alpha-D-Ribose 1-phosphate (R02147, EC 2.4.2.1). Catalysed by purine-nucleoside phosphorylase: 122847560, 122856481.
(3) Guanine => Xanthine. Guanine + H2O <=> Xanthine + Ammonia (R01676, EC 3.5.4.3). Catalysed by guanine deaminase: DhpD (122858503).
(4) Xanthine => Urate. Reaction R02103 (ry), as in step 7 of module M00958. Alternatively: Reaction R02107 (ry), as in step 7 of module M00958.

## Deoxyribonucleotide biosynthesis, ADP/GDP/CDP/UDP => dATP/dGTP/dCTP/dUTP (module M00053, complete in this genome)
(1) ADP => dADP. dADP + Thioredoxin disulfide + H2O <=> Thioredoxin + ADP (R02017, EC 1.17.4.1). Catalysed by ribonucleoside-diphosphate reductase subunit M1: 122859989, RnrL (122860416); ribonucleoside-diphosphate reductase subunit M2: RnrS (122860494).
(2) dADP <=> dATP. ATP + dADP <=> ADP + dATP (R01137, EC 2.7.4.6). Catalysed by nucleoside-diphosphate kinase: awd, 122856615, 122856627, nmdyn-D7, nmdyn-D6.
(3) New starting compound: GDP => dGDP. dGDP + Thioredoxin disulfide + H2O <=> GDP + Thioredoxin (R02019, EC 1.17.4.1). Catalysed by ribonucleoside-diphosphate reductase subunit M1: 122859989, RnrL; ribonucleoside-diphosphate reductase subunit M2: RnrS.
(4) dGDP <=> dGTP. ATP + dGDP <=> ADP + dGTP (R01857, EC 2.7.4.6). Catalysed by nucleoside-diphosphate kinase: awd, 122856615, 122856627, nmdyn-D7, nmdyn-D6.
(5) New starting compound: CDP => dCDP. dCDP + Thioredoxin disulfide + H2O <=> Thioredoxin + CDP (R02024, EC 1.17.4.1). Catalysed by ribonucleoside-diphosphate reductase subunit M1: 122859989, RnrL; ribonucleoside-diphosphate reductase subunit M2: RnrS.
(6) dCDP => dCTP. ATP + dCDP <=> ADP + dCTP (R02326, EC 2.7.4.6). Catalysed by nucleoside-diphosphate kinase: awd, 122856615, 122856627, nmdyn-D7, nmdyn-D6.
(7) New starting compound: UDP => dUDP. dUDP + Thioredoxin disulfide + H2O <=> Thioredoxin + UDP (R02018, EC 1.17.4.1). Catalysed by ribonucleoside-diphosphate reductase subunit M1: 122859989, RnrL; ribonucleoside-diphosphate reductase subunit M2: RnrS.
(8) dUDP => dUTP. ATP + dUDP <=> ADP + dUTP (R02331, EC 2.7.4.6). Catalysed by nucleoside-diphosphate kinase: awd, 122856615, 122856627, nmdyn-D7, nmdyn-D6.

## Further reactions
* D-Ribose 5-phosphate => 5-Phospho-alpha-D-ribose 1-diphosphate. ATP + D-Ribose 5-phosphate <=> AMP + 5-Phospho-alpha-D-ribose 1-diphosphate (R01049, EC 2.7.6.1). Catalysed by ribose-phosphate pyrophosphokinase: Prps (122856639).
* 1-(5'-Phosphoribosyl)-5-amino-4-imidazolecarboxamide <=> 5-Amino-4-imidazolecarboxyamide. 1-(5'-Phosphoribosyl)-5-amino-4-imidazolecarboxamide + Diphosphate <=> 5-Amino-4-imidazolecarboxyamide + 5-Phospho-alpha-D-ribose 1-diphosphate (R04378, EC 2.4.2.7). Catalysed by adenine phosphoribosyltransferase: Aprt (122851205).
* Adenine <=> Deoxyadenosine. Deoxyadenosine + Orthophosphate <=> Adenine + 2-Deoxy-D-ribose 1-phosphate (R02557, EC 2.4.2.1). Catalysed by purine-nucleoside phosphorylase: 122847560, 122856481.
* Deoxyadenosine => dAMP. ATP + Deoxyadenosine <=> ADP + dAMP (R02089, EC 2.7.1.145). Catalysed by deoxynucleoside kinase: dnk (122861087).
* dAMP <=> dADP. ATP + dAMP <=> ADP + dADP (R01547, EC 2.7.4.3). Catalysed by adenylate kinase: 122847726, Ak2, Ak1; adenylate kinase: Ak6.
* dAMP <=> Deoxyadenosine. dAMP + H2O <=> Deoxyadenosine + Orthophosphate (R02088, EC 3.1.3.5, 3.1.3.89). Catalysed by 5'-nucleotidase: Nt5b; 5'-deoxynucleotidase: 122851358, 122851360; 5'-nucleotidase: 122850344, 122851904, 122852762, 122853223.
* Deoxyadenosine => Deoxyinosine. Deoxyadenosine + H2O <=> Deoxyinosine + Ammonia (R02556, EC 3.5.4.4). Catalysed by adenosine deaminase CECR1: 122852085.
* Deoxyinosine <=> Hypoxanthine. Deoxyinosine + Orthophosphate <=> Hypoxanthine + 2-Deoxy-D-ribose 1-phosphate (R02748, EC 2.4.2.1). Catalysed by purine-nucleoside phosphorylase: 122847560, 122856481.
* Adenine => 8-Hydroxyadenine. Adenine + NAD+ + H2O <=> 8-Hydroxyadenine + NADH + H+ (R12987, EC 1.17.1.4). Catalysed by xanthine dehydrogenase/oxidase: ry.
* 8-Hydroxyadenine => 2,8-Dihydroxyadenine. 8-Hydroxyadenine + NAD+ + H2O <=> 2,8-Dihydroxyadenine + NADH + H+ (R12988, EC 1.17.1.4). Catalysed by xanthine dehydrogenase/oxidase: ry.
* 8-Hydroxyadenine => 2,8-Dihydroxyadenine. 8-Hydroxyadenine + H2O + Oxygen <=> 2,8-Dihydroxyadenine + Hydrogen peroxide (R12990, EC 1.17.3.2). Catalysed by xanthine dehydrogenase/oxidase: ry.
* Adenine => 8-Hydroxyadenine. Adenine + H2O + Oxygen <=> 8-Hydroxyadenine + Hydrogen peroxide (R12989, EC 1.17.3.2). Catalysed by xanthine dehydrogenase/oxidase: ry.
* AMP <=> Adenine. AMP + Diphosphate <=> Adenine + 5-Phospho-alpha-D-ribose 1-diphosphate (R00190, EC 2.4.2.7). Catalysed by adenine phosphoribosyltransferase: Aprt.
* Adenosine <=> AMP. ATP + Adenosine <=> ADP + AMP (R00185, EC 2.7.1.20). Catalysed by adenosine kinase: Adk2 (122849919), 122851788.
* Adenosine <=> Adenine. Adenosine + Orthophosphate <=> Adenine + alpha-D-Ribose 1-phosphate (R01561, EC 2.4.2.1). Catalysed by purine-nucleoside phosphorylase: 122847560, 122856481.
* Xanthosine 5'-phosphate => Xanthosine. Xanthosine 5'-phosphate + H2O <=> Xanthosine + Orthophosphate (R02719, EC 3.1.3.5). Catalysed by 5'-nucleotidase: Nt5b; 5'-nucleotidase: 122850344, 122851904, 122852762, 122853223.
* Xanthosine <=> Xanthine. Xanthosine + Orthophosphate <=> Xanthine + alpha-D-Ribose 1-phosphate (R02297, EC 2.4.2.1). Catalysed by purine-nucleoside phosphorylase: 122847560, 122856481.
* P1,P4-Bis(5'-adenosyl)tetraphosphate => ATP. P1,P4-Bis(5'-adenosyl)tetraphosphate + H2O <=> ATP + AMP (R00184, EC 3.6.1.17). Catalysed by bis(5'-nucleosidyl)-tetraphosphatase: Apf (122849053).
* ATP => 3',5'-Cyclic AMP. ATP <=> 3',5'-Cyclic AMP + Diphosphate (R00089, EC 4.6.1.1). Catalysed by adenylate cyclase: ACXD (122857037); adenylate cyclase 2: Adcy2 (122851073); adenylate cyclase 3: Ac3 (122853229); adenylate cyclase 5: 122858978; adenylate cyclase 6: Adcy8 (122847527); adenylate cyclase 9: Ac13E (122859433); adenylate cyclase 10: 122851037.
* 3',5'-Cyclic AMP => AMP. 3',5'-Cyclic AMP + H2O <=> AMP (R00191, EC 3.1.4.17, 3.1.4.53). Catalysed by cAMP-specific phosphodiesterase 4: dnc (122848949); dual 3',5'-cyclic-AMP and -GMP phosphodiesterase 11: 122851790; calcium/calmodulin-dependent 3',5'-cyclic nucleotide phosphodiesterase: 122855438; cGMP-dependent 3',5'-cyclic phosphodiesterase: 122860255; high affinity cAMP-specific and IBMX-insensitive 3',5'-cyclic phosphodiesterase 8: Pde8 (122852900).
* GMP => IMP. IMP + Ammonia + NADP+ <=> GMP + NADPH + H+ (R01134, EC 1.7.1.7). Catalysed by GMP reductase: 122853491.
* GDP => GMP. GDP + H2O <=> GMP + Orthophosphate (R00328, EC 3.6.1.6). Catalysed by ectonucleoside triphosphate diphosphohydrolase 5/6: 122860835; soluble calcium-activated nucleotidase 1: 122858221.
* dGTP => dGMP. dGTP + H2O <=> dGMP + Diphosphate (R01855, EC 3.6.1.-). Catalysed by XTP/dITP diphosphohydrolase: 122852729.
* dGMP <=> Deoxyguanosine. dGMP + H2O <=> Deoxyguanosine + Orthophosphate (R01968, EC 3.1.3.5, 3.1.3.89). Catalysed by 5'-nucleotidase: Nt5b; 5'-deoxynucleotidase: 122851358, 122851360; 5'-nucleotidase: 122850344, 122851904, 122852762, 122853223.
* Deoxyguanosine <=> dGMP. ATP + Deoxyguanosine <=> ADP + dGMP (R01967, EC 2.7.1.145). Catalysed by deoxynucleoside kinase: dnk.
* dGMP <=> dGDP. ATP + dGMP <=> ADP + dGDP (R02090, EC 2.7.4.8). Catalysed by guanylate kinase: 122851179.
* N6-Succino-2-amino-2'-deoxyadenylate => dZMP. N6-Succino-2-amino-2'-deoxyadenylate <=> dZMP + Fumarate (R12851, EC 4.3.2.2). Catalysed by adenylosuccinate lyase: Adsl.
* dZMP => dZDP. dZMP + ATP <=> dZDP + ADP (R12852, EC 2.7.4.8). Catalysed by guanylate kinase: 122851179.
* dZDP => dZTP. dZDP + ATP <=> dZTP + ADP (R12853, EC 2.7.4.6). Catalysed by nucleoside-diphosphate kinase: awd, 122856615, 122856627, nmdyn-D7, nmdyn-D6.
* Deoxyguanosine <=> Guanine. Deoxyguanosine + Orthophosphate <=> Guanine + 2-Deoxy-D-ribose 1-phosphate (R01969, EC 2.4.2.1). Catalysed by purine-nucleoside phosphorylase: 122847560, 122856481.
* Guanosine 3'-diphosphate 5'-triphosphate <=> Guanosine 3',5'-bis(diphosphate). Guanosine 3'-diphosphate 5'-triphosphate + H2O <=> Guanosine 3',5'-bis(diphosphate) + Orthophosphate (R03409, EC 3.6.1.11). Catalysed by exopolyphosphatase: pn (122856975).
* Guanosine 3',5'-bis(diphosphate) <=> GDP. Guanosine 3',5'-bis(diphosphate) + H2O <=> GDP + Diphosphate (R00336, EC 3.1.7.2). Catalysed by guanosine-3',5'-bis(diphosphate) 3'-pyrophosphohydrolase: Mesh1 (122855754).
* GTP => 3',5'-Cyclic GMP. GTP <=> 3',5'-Cyclic GMP + Diphosphate (R00434, EC 4.6.1.1, 4.6.1.2). Catalysed by adenylate cyclase: ACXD; guanylate cyclase, other: Gyc88E (122852262), 122857386, 122859705; adenylate cyclase 2: Adcy2; adenylate cyclase 3: Ac3; adenylate cyclase 5: 122858978; adenylate cyclase 6: Adcy8; adenylate cyclase 9: Ac13E; adenylate cyclase 10: 122851037; guanylate cyclase soluble subunit alpha: Gycalpha99B (122855559); guanylate cyclase soluble subunit beta: Gycbeta100B (122855556); guanylate cyclase 2F: 122860659; atrial natriuretic peptide receptor 1: 122849971, 122853043.
* 3',5'-Cyclic GMP => GMP. 3',5'-Cyclic GMP + H2O <=> GMP (R01234, EC 3.1.4.17, 3.1.4.35). Catalysed by dual 3',5'-cyclic-AMP and -GMP phosphodiesterase 11: 122851790; calcium/calmodulin-dependent 3',5'-cyclic nucleotide phosphodiesterase: 122855438; retinal rod rhodopsin-sensitive cGMP 3',5'-cyclic phosphodiesterase subunit delta: PrBP (122849853); high affinity cGMP-specific 3',5'-cyclic phosphodiesterase 9: Pde9 (122848492); cGMP-specific 3',5'-cyclic phosphodiesterase, invertebrate: Pde6 (122848804); cGMP-dependent 3',5'-cyclic phosphodiesterase: 122860255.
* GTP => P1,P4-Bis(5'-guanosyl) tetraphosphate. P1,P4-Bis(5'-guanosyl) tetraphosphate + H2O <=> GTP + GMP (R01232, EC 3.6.1.17). Catalysed by bis(5'-nucleosidyl)-tetraphosphatase: Apf.
* P1,P3-Bis(5'-adenosyl) triphosphate => ADP. P1,P3-Bis(5'-adenosyl) triphosphate + H2O <=> ADP + AMP (R00187, EC 3.6.1.29). Catalysed by ectonucleotide pyrophosphatase/phosphodiesterase family member 4: 122854501.
* IDP <=> ITP. ATP + IDP <=> ADP + ITP (R00722, EC 2.7.4.6). Catalysed by nucleoside-diphosphate kinase: awd, 122856615, 122856627, nmdyn-D7, nmdyn-D6.
* ITP => IMP. ITP + H2O <=> IMP + Diphosphate (R00720, EC 3.6.1.66). Catalysed by XTP/dITP diphosphohydrolase: 122852729.
* IDP => IMP. IDP + H2O <=> IMP + Orthophosphate (R00961, EC 3.6.1.6). Catalysed by ectonucleoside triphosphate diphosphohydrolase 5/6: 122860835; soluble calcium-activated nucleotidase 1: 122858221.
* ADP-ribose => D-Ribose 5-phosphate. ADP-ribose + H2O <=> AMP + D-Ribose 5-phosphate (R01054, EC 3.6.1.13). Catalysed by ADP-ribose diphosphatase: 122858154.
* alpha-D-Ribose 1-phosphate <=> D-Ribose 5-phosphate (R01057, EC 5.4.2.2, 5.4.2.7). Catalysed by phosphoglucomutase: Pgm1 (122849174); phosphoglucomutase / phosphopentomutase: Pgm2a (122857910).
* P1,P4-Bis(5'-xanthosyl) tetraphosphate => XTP. P1,P4-Bis(5'-xanthosyl) tetraphosphate + H2O <=> XTP + Xanthosine 5'-phosphate (R02805, EC 3.6.1.17). Catalysed by bis(5'-nucleosidyl)-tetraphosphatase: Apf.
* XTP => Xanthosine 5'-phosphate. XTP + H2O <=> Xanthosine 5'-phosphate + Diphosphate (R02720, EC 3.6.1.66). Catalysed by XTP/dITP diphosphohydrolase: 122852729.
* dIDP <=> dITP. ATP + dIDP <=> ADP + dITP (R03530, EC 2.7.4.6). Catalysed by nucleoside-diphosphate kinase: awd, 122856615, 122856627, nmdyn-D7, nmdyn-D6.
* dITP => 2'-Deoxyinosine 5'-phosphate. dITP + H2O <=> 2'-Deoxyinosine 5'-phosphate + Diphosphate (R03531, EC 3.6.1.66). Catalysed by XTP/dITP diphosphohydrolase: 122852729.
* Sulfate => Adenylyl sulfate. ATP + Sulfate <=> Diphosphate + Adenylyl sulfate (R00529, EC 2.7.7.4). Catalysed by 3'-phosphoadenosine 5'-phosphosulfate synthase: Papss (122860408).
* Adenylyl sulfate => 3'-Phosphoadenylyl sulfate. ATP + Adenylyl sulfate <=> ADP + 3'-Phosphoadenylyl sulfate (R00509, EC 2.7.1.25). Catalysed by 3'-phosphoadenosine 5'-phosphosulfate synthase: Papss.

## Compounds on the reference map, across all species
ATP; ADP; CO2; Ammonia; AMP; GDP; Glycine; DNA; GTP; RNA; Glyoxylate; 3'-Phosphoadenylyl sulfate; Adenosine 3',5'-bisphosphate; Sulfate; L-Glutamine; ITP; Urea; IDP; D-Ribose 5-phosphate; 5-Phospho-alpha-D-ribose 1-diphosphate; IMP; dATP; GMP; Adenine; Carbamoyl phosphate; dADP; Oxalate; Adenosine; Adenylyl sulfate; Guanine; Hypoxanthine; dGTP; HCO3-; Inosine; ADP-ribose; Deoxyguanosine; dAMP; dGDP; dGMP; Urate; Xanthine; Guanosine; Allantoate; Deoxyadenosine; 3',5'-Cyclic AMP; (S)-Ureidoglycolate; alpha-D-Ribose 1-phosphate; Xanthosine 5'-phosphate; XTP; Oxalureate; 3',5'-Cyclic GMP; Guanosine 3',5'-bis(diphosphate); P1,P4-Bis(5'-adenosyl)tetraphosphate; P1,P4-Bis(5'-guanosyl) tetraphosphate; dIDP; dITP; 3'-AMP; Oxamate; Xanthosine; (S)-Ureidoglycine; (R)(-)-Allantoin; (S)-Allantoin; 2',3'-Cyclic AMP; N-Formiminoglycine; 5-Phosphoribosylamine; Aminoimidazole ribotide; Adenosine tetraphosphate; Inosine 5'-tetraphosphate; N6-(1,2-Dicarboxyethyl)-AMP; 5'-Phosphoribosylglycinamide; 5-Amino-4-imidazolecarboxyamide; 5'-Phosphoribosyl-N-formylglycinamide; P1,P4-Bis(5'-xanthosyl) tetraphosphate; Guanosine 3'-diphosphate 5'-triphosphate; 2-(Formamido)-N1-(5'-phosphoribosyl)acetamidine; 1-(5'-Phosphoribosyl)-5-amino-4-imidazolecarboxamide; 1-(5'-Phosphoribosyl)-5-formamido-4-imidazolecarboxamide; 1-(5-Phospho-D-ribosyl)-5-amino-4-imidazolecarboxylate; 1-(5'-Phosphoribosyl)-5-amino-4-(N-succinocarboxamide)-imidazole; 5-Aminoimidazole; Deoxyinosine; Urate-3-ribonucleoside; 5-Ureido-4-imidazole carboxylate; 5-Amino-4-imidazole carboxylate; Acetyl adenylate; Guanosine 3'-phosphate; 2',3'-Cyclic GMP; Imidazolone; 2'-Deoxyinosine 5'-phosphate; P1,P3-Bis(5'-adenosyl) triphosphate; 5'-Benzoylphosphoadenosine; 5'-Butyrylphosphoinosine; 5-Hydroxyisourate; 5-Hydroxy-2-oxo-4-ureido-2,5-dihydro-1H-imidazole-5-carboxylate; 5-Carboxyamino-1-(5-phospho-D-ribosyl)imidazole; N6-Succino-2-amino-2'-deoxyadenylate; dZMP; dZDP; dZTP; 8-Hydroxyadenine; 2,8-Dihydroxyadenine

## Modules complete in this genome
* De novo purine biosynthesis, PRPP + glutamine => IMP (M00048)
* Adenine ribonucleotide biosynthesis, IMP => ADP,ATP (M00049)
* Guanine ribonucleotide biosynthesis, IMP => GDP,GTP (M00050)
* Deoxyribonucleotide biosynthesis, ADP/GDP/CDP/UDP => dATP/dGTP/dCTP/dUTP (M00053)
* PRPP biosynthesis, ribose-5P => PRPP (M00005)
* Purine degradation, xanthine => urea (M00546)
* Guanine ribonucleotide degradation, GMP => Urate (M00959)
* Adenine ribonucleotide degradation, AMP => Urate (M00958)

## Related pathways
* Pentose phosphate pathway; Arginine biosynthesis; Alanine, aspartate and glutamate metabolism; Glycine, serine and threonine metabolism; Histidine metabolism; Glyoxylate and dicarboxylate metabolism; Thiamine metabolism; Riboflavin metabolism; Folate biosynthesis
